N(7)-methylguanine-tRNA biosynthesis in Gracilimonas mengyeensis

Class: tRNA modification. Proteins placed by automatic annotation (unreviewed entries).

Member: tRNA (guanine(46)-N(7))-methyltransferase (EC 2.1.1.33). Genes: trmB (SAMN06265219_102207, A0A521BDD5)
  guanosine(46) in tRNA + S-adenosyl-L-methionine = N(7)-methylguanosine(46) in tRNA + S-adenosyl-L-homocysteine [RHEA:42708]
